MapMan bin: Cytoskeleton organisation > microtubular network > microtubule Tubulin heterodimer formation > Augmin gamma-Tubulin Ring Complex recruiting complex > component AUG4
Species: Cucumis sativus
Database: MapMan bin assignment (MapMan store resource 536)
Identifier: 20.1.2.2.4
Parent bin: Cytoskeleton organisation > microtubular network > microtubule Tubulin heterodimer formation > Augmin gamma-Tubulin Ring Complex recruiting complex

Genes assigned to this bin (1):
- csav3_7g021840
